Pyridoxine 5'-phosphate biosynthesis in Actinokineospora alba

Class: Cofactor biosynthesis. Proteins placed by automatic annotation (unreviewed entries).

Sub-pathway: pyridoxine 5'-phosphate from D-erythrose 4-phosphate
Step 3 of 5: phosphoserine transaminase (EC 2.6.1.52). Genes: serC (SAMN05192558_108354, A0A1H0S9S2)
  4-(phosphooxy)-L-threonine + 2-oxoglutarate = (R)-3-hydroxy-2-oxo-4-phosphooxybutanoate + L-glutamate [RHEA:16573]
  O-phospho-L-serine + 2-oxoglutarate = 3-phosphooxypyruvate + L-glutamate [RHEA:14329]
